L-proline biosynthesis in Paracoccus yeei

Class: Amino-acid biosynthesis. Proteins placed by automatic annotation (unreviewed entries).

Sub-pathway: L-glutamate 5-semialdehyde from L-glutamate
Step 1 of 2: glutamate 5-kinase (EC 2.7.2.11). Genes: proB (A6J80_18130, A0A1V0GW28)
  L-glutamate + ATP = L-glutamyl 5-phosphate + ADP [RHEA:14877]
Step 2 of 2: glutamate-5-semialdehyde dehydrogenase (EC 1.2.1.41). Genes: proA (A6J80_04650, A0A1V0GPH6)
  L-glutamate 5-semialdehyde + phosphate + NADP(+) = L-glutamyl 5-phosphate + NADPH + H(+) [RHEA:19541]

Sub-pathway: L-proline from L-glutamate 5-semialdehyde
Step 1 of 1: pyrroline-5-carboxylate reductase (EC 1.5.1.2). Genes: proC (A6J80_06220, A0A1V0GQ81)
  L-proline + NAD(+) = (S)-1-pyrroline-5-carboxylate + NADH + 2 H(+) [RHEA:14105]
  L-proline + NADP(+) = (S)-1-pyrroline-5-carboxylate + NADPH + 2 H(+) [RHEA:14109]
Step 1 of 1: pyrroline-5-carboxylate reductase (EC 1.5.1.2). Genes: proC (A6J80_09285, A0A1V0GRV9)
  L-proline + NADP(+) = (S)-1-pyrroline-5-carboxylate + NADPH + 2 H(+) [RHEA:14109]
  L-proline + NAD(+) = (S)-1-pyrroline-5-carboxylate + NADH + 2 H(+) [RHEA:14105]
